A KEGG organism pathway
Organism: Brevibacillus sedimenti (Prokaryotes > Bacteria > Bacilli > Brevibacillus)
The steps and any description are KEGG's general ones. This genome's genes are matched to them by orthology.
Only part of this genome's gene assignments is listed here.

Reaction sequence 1:
1) UDP-glucose => UDP-glucuronate. UDP-glucose + H2O + 2 NAD+ <=> UDP-glucuronate + 2 NADH + 2 H+ (R00286, EC 1.1.1.22). Catalysed by UDPglucose 6-dehydrogenase: IRT44_14690, IRT44_19070.
2) UDP-glucuronate <=> UDP-D-galacturonate (R01385, EC 5.1.3.6). Catalysed by UDP-glucuronate 4-epimerase: IRT44_19045.

Further reactions:
* Ascorbate => L-Ascorbate 6-phosphate. Protein N(pi)-phospho-L-histidine + Ascorbate <=> Protein histidine + L-Ascorbate 6-phosphate (R07671, EC 2.7.1.194). Catalysed by ascorbate PTS system EIIB component: IRT44_04880; ascorbate PTS system EIIC component: IRT44_04875.
* 2-Dehydro-3-deoxy-D-xylonate <=> 2,5-Dioxopentanoate. 2-Dehydro-3-deoxy-D-xylonate <=> 2,5-Dioxopentanoate + H2O (R09186, EC 4.2.1.141). Catalysed by 2-dehydro-3-deoxy-D-arabinonate dehydratase: IRT44_16585.

The pathway described above: Ascorbate and aldarate metabolism - Brevibacillus sedimenti
KEGG pathway ased00053
Class: Metabolism > Carbohydrate metabolism

Modules complete in this genome:
* UDP-GlcA/GalA biosynthesis, UDP-Glc => UDP-GlcA => UDP-GalA (M00999)
